A KEGG organism pathway
Organism: Pungitius pungitius (ninespine stickleback) (Eukaryotes > Animals > Fishes > other Teleostei)
Genes are placed on KEGG's reference pathway by orthology. The organism may not use every step.

Interactions and regulation (reference wiring, genes placed by orthology):
* The complex of atrip + atr phosphorylates fancm, fanca, fancg and fanci.
* fancm binds faap24 and cenps/cenpx.
* faap24 binds telo2.
* telo2 activates atr.
* atr phosphorylates 119212743 [BRCA1].
* The complex of usp1 + 119209165 [WDR48] inhibits fancl.
* The complex of fancm + fancg + fancl + faap100 + fanca + fancb + ube2t + cenps/cenpx + fancc + faap24 + hes1/hes4/119209764 [HES1] + fance + fancf ubiquitinates fanci and fancd2.
* fancd2 activates brca2 and fan1.
* brca2 activates rad51.
* fan1 activates the complex of mlh1 + pms2.
* The complex of blm + rmi1 + rmi2 + top3a/top3b binds fancm and rpa1/rpa3/119215258 [RFA1].
* brip1 binds the complex of palb2 + brca2.
* brip1 activates the complex of mlh1 + pms2.
* The complex of palb2 + brca2 activates rad51c.

Genes:
* rev3l (119194806): DNA polymerase zeta catalytic subunit isoform X1 [K02350; EC 2.7.7.7]
* top3a (119221123): DNA topoisomerase 3-alpha [K03165; EC 5.6.2.1]
* top3b (119225521): DNA topoisomerase 3-beta-1 [K03165; EC 5.6.2.1]
* polh (119214021): DNA polymerase eta [K03509; EC 2.7.7.7]
* poli (119224731): DNA polymerase iota isoform X1 [K03510; EC 2.7.7.7]
* polk (119224516): DNA polymerase kappa [K03511; EC 2.7.7.7]
* rev1 (119228886): DNA repair protein REV1 isoform X1 [K03515; EC 2.7.7.-]
* rad51 (119195138): DNA repair protein RAD51 homolog 1 [K04482]
* 119209764: transcription factor HES-1-B-like [K06054]
* hes1 (119217016): hairy-related 6 [K06054]
* hes4 (119223649): LOW QUALITY PROTEIN: hairy-related 9 [K06054]
* atr (119227556): serine/threonine-protein kinase ATR [K06640; EC 2.7.11.1]
* 119215258: replication protein A 70 kDa DNA-binding subunit-like isoform X1 [K07466]
* rpa1 (119218924): replication protein A 70 kDa DNA-binding subunit [K07466]
* mlh1 (119213990): DNA mismatch repair protein Mlh1 [K08734]
* brca2 (119216444): breast cancer type 2 susceptibility protein [K08775]
* mus81 (119222918): crossover junction endonuclease MUS81 isoform X1 [K08991; EC 3.1.22.-]
* slx4 (119218112): structure-specific endonuclease subunit SLX4 [K10484]
* 119212743: breast cancer type 1 susceptibility protein homolog isoform X1 [K10605; EC 2.3.2.27]
* fancl (119214329): E3 ubiquitin-protein ligase FANCL isoform X1 [K10606; EC 2.3.2.27]
* rpa3 (119219593): replication protein A 14 kDa subunit [K10740]
* ercc4 (119212553): DNA repair endonuclease XPF [K10848; EC 3.1.-.-]
* ercc1 (119228539): DNA excision repair protein ERCC-1 [K10849]
* pms2 (119213308): mismatch repair endonuclease PMS2 [K10858]
* rad51c (119222854): DNA repair protein RAD51 homolog 3 [K10870]
* eme1 (119213346): crossover junction endonuclease EME1 [K10882; EC 3.1.22.-]
* fanca (119196394): Fanconi anemia group A protein homolog [K10888]
* fancb (119228690): Fanconi anemia group B protein [K10889]
* fancc (119224760): Fanconi anemia group C protein isoform X1 [K10890]
* fancd2 (119194138): LOW QUALITY PROTEIN: Fanconi anemia group D2 protein [K10891]
* fance (119221923): Fanconi anemia group E protein [K10892]
* fancf (119196285): Fanconi anemia group F protein [K10893]
* fancg (119224490): Fanconi anemia group G protein isoform X1 [K10894]
* fanci (119196440): Fanconi anemia group I protein isoform X1 [K10895]
* fancm (119227642): Fanconi anemia group M protein [K10896]
* palb2 (119217866): proline-rich protein 36 isoform X1 [K10897]
* faap24 (119195481): Fanconi anemia core complex-associated protein 24 isoform X1 [K10898]
* blm (119195716): Bloom syndrome protein homolog isoform X1 [K10901; EC 5.6.2.4]
* atrip (119193985): ATR-interacting protein isoform X1 [K10905]
* rmi1 (119224492): recQ-mediated genome instability protein 1 [K10990]
* faap100 (119213307): Fanconi anemia core complex-associated protein 100 [K10993]
* telo2 (119212604): telomere length regulation protein TEL2 homolog isoform X1 [K11137]
* cenps (119229658): centromere protein S [K11511]
* usp1 (119216875): ubiquitin carboxyl-terminal hydrolase 1 [K11832; EC 3.4.19.12]
* ube2t (119223159): ubiquitin-conjugating enzyme E2 T [K13960; EC 2.3.2.23]
* slx1b (119223396): structure-specific endonuclease subunit SLX1 [K15078; EC 3.6.1.-]
* cenpx (119199177): centromere protein X-like [K15360]
* cenpx (119220630): centromere protein X [K15360]
* 119209165: WD repeat-containing protein 48 isoform X1 [K15361]
* brip1 (119218783): Fanconi anemia group J protein isoform X1 [K15362; EC 5.6.2.3]
* fan1 (119195787): fanconi-associated nuclease 1 [K15363; EC 3.1.21.-, 3.1.4.1]
* rmi2 (119220768): recQ-mediated genome instability protein 2 [K15365]
* poln (119223524): DNA polymerase nu [K16618; EC 2.7.7.7]

This pathway is Fanconi anemia pathway - Pungitius pungitius (ninespine stickleback).
KEGG pathway ppug03460
Class: Genetic Information Processing > Replication and repair

The Fanconi anemia pathway is required for the efficient repair of damaged DNA, especially interstrand cross-links (ICLs). DNA ICL is directly recognized by FANCM and associated proteins, that recruit the FA core complex. The FA core complex monoubiquitinates FANCD2 and FANCI. The monoubiquitinated FANCD2/FANCI becomes an active form and interacts with a series of DNA repair proteins and facilitates downstream repair pathways. Fanconi anemia is caused by mutations in one of at least 13 FA genes and is characterized by congenital growth abnormalities, bone marrow failure and cancer predisposition.
